MapMan bin: RNA biosynthesis > transcriptional activation > HB (Homeobox) superfamily > PINTOX transcription factor
Species: Ostreococcus lucimarinus
Database: MapMan bin assignment (Mercator4 X4, Ensembl Plants 39)
Identifier: 15.7.3.11
Parent bin: RNA biosynthesis > transcriptional activation > HB (Homeobox) superfamily

Genes assigned to this bin (1):
- OSTLU_15538 (hypothetical protein)
